ABC transporters - Saccharothrix isguenensis
KEGG pathway sisg02010
Organism: Saccharothrix isguenensis (Prokaryotes > Bacteria > Actinomycetota > Saccharothrix)
Projected from a reference pathway through KEGG orthologs, so not all of it need apply to this organism.
Only part of this genome's gene assignments is listed here.
Class: Environmental Information Processing > Membrane transport

## Interactions and regulation (reference wiring, genes placed by orthology)
Key: -> activation, -| inhibition, => induced expression, =| repressed expression, --- binding, -+- dissociation, ..> indirect effect, -/- lost interaction, ... state change.
Lipopolysaccharide is linked to wzt (relation type not given)
L-Glutamate is linked to ACRAKI_08075 [gluA] (relation type not given)

## Genes
wzt (ACRAKI_00765): homopolymeric O-antigen transport system ATP-binding protein [K09691; EC 7.5.2.14]
ftsE (ACRAKI_04910): cell division transport system ATP-binding protein [K09812]
ACRAKI_08075: amino acid ABC transporter ATP-binding protein [K10008; EC 7.4.2.1]
mmsB (ACRAKI_11655): putative multiple sugar transport system permease protein [K10547]
